A KEGG organism pathway
Organism: Alligator sinensis (Chinese alligator) (Eukaryotes > Animals > Reptiles > Crocodylia)
Projected from a reference pathway through KEGG orthologs, so not all of it need apply to this organism.

## Genes
DNTT (102384458): DNA nucleotidylexotransferase [K00977; EC 2.7.7.31]
POLL (102381613): DNA polymerase lambda isoform X2 [K03512; EC 2.7.7.7, 4.2.99.-]
POLM (102374923): DNA-directed DNA/RNA polymerase mu isoform X1 [K03513; EC 2.7.7.7]
FEN1 (102378534): flap endonuclease 1 [K04799; EC 3.1.-.-]
PRKDC (102387673): DNA-dependent protein kinase catalytic subunit [K06642; EC 2.7.11.1]
LIG4 (102388312): DNA ligase 4 [K10777; EC 6.5.1.1]
MRE11 (102388581): double-strand break repair protein MRE11 [K10865]
RAD50 (102372882): DNA repair protein RAD50 isoform X1 [K10866; EC 3.6.-.-]
XRCC6 (102368960): X-ray repair cross-complementing protein 6 isoform X1 [K10884]
XRCC5 (102381658): ATP-dependent DNA helicase 2 subunit 2 [K10885]
XRCC4 (102381589): DNA-repair protein XRCC4 [K10886]
DCLRE1C (102388511): DNA cross-link repair 1C protein [K10887; EC 3.1.-.-]
NHEJ1 (102380962): non-homologous end-joining factor 1 [K10980]

Name of this pathway: Non-homologous end-joining - Alligator sinensis (Chinese alligator)
KEGG pathway asn03450
Class: Genetic Information Processing > Replication and repair

Nonhomologous end joining (NHEJ) eliminates DNA double-strand breaks (DSBs) by direct ligation. NHEJ involves binding of the KU heterodimer to double-stranded DNA ends, recruitment of DNA-PKcs (MRX complex in yeast), processing of ends, and recruitment of the DNA ligase IV (LIG4)-XRCC4 complex, which brings about ligation. A recent study shows that bacteria accomplish NHEJ using just two proteins (Ku and DNA ligase), whereas eukaryotes require many factors. NHEJ repairs DSBs at all stages of the cell cycle, bringing about the ligation of two DNA DSBs without the need for sequence homology, and so is error-prone.
